Organism: Pararhodobacter oceanensis. Proteins placed by automatic annotation (unreviewed entries).

Sub-pathway: D-ribose 5-phosphate from D-ribulose 5-phosphate (non-oxidative stage)
Step 1 of 1: ribose-5-phosphate isomerase (EC 5.3.1.6). Genes: rpiA (DDE20_02910, A0A2T8HYL5)
  aldehydo-D-ribose 5-phosphate = D-ribulose 5-phosphate [RHEA:14657]

Sub-pathway: D-glyceraldehyde 3-phosphate and beta-D-fructose 6-phosphate from D-ribose 5-phosphate and D-xylulose 5-phosphate (non-oxidative stage)
Step 2 of 3: transaldolase (EC 2.2.1.2). Genes: fsa (DDE20_02695, A0A2T8HYF0)
  D-sedoheptulose 7-phosphate + D-glyceraldehyde 3-phosphate = D-erythrose 4-phosphate + beta-D-fructose 6-phosphate [RHEA:17053]

Sub-pathway: D-ribulose 5-phosphate from D-glucose 6-phosphate (oxidative stage)
Step 1 of 3: glucose-6-phosphate dehydrogenase (NADP(+)) (EC 1.1.1.49); glucose-6-phosphate dehydrogenase [NAD(P)(+)] (EC 1.1.1.363). Genes: zwf (DDE20_10985, A0A2T8HU11)
  D-glucose 6-phosphate + NADP(+) = 6-phospho-D-glucono-1,5-lactone + NADPH + H(+) [RHEA:15841]
Step 2 of 3: 6-phosphogluconolactonase (EC 3.1.1.31). Genes: pgl (DDE20_10980, A0A2T8HTP5)
  6-phospho-D-glucono-1,5-lactone + H2O = 6-phospho-D-gluconate + H(+) [RHEA:12556]
Step 3 of 3: phosphogluconate dehydrogenase (NADP(+)-dependent, decarboxylating) (EC 1.1.1.44). Genes: DDE20_02200 (A0A2T8HYA6)
  6-phospho-D-gluconate + NADP(+) = D-ribulose 5-phosphate + CO2 + NADPH [RHEA:10116]

Pathway: pentose phosphate pathway (carbohydrate degradation) in Pararhodobacter oceanensis.
